Coenzyme F420 biosynthesis in Streptomyces gardneri

Class: Cofactor biosynthesis. Proteins placed by automatic annotation (unreviewed entries).

Member: 2-phospho-L-lactate transferase (EC 2.7.8.28). Genes: cofD (SGA01_75750, A0A4Y3S196)
  enolpyruvoyl-2-diphospho-5'-guanosine + 7,8-didemethyl-8-hydroxy-5-deazariboflavin = dehydro coenzyme F420-0 + GMP + H(+) [RHEA:27510]
Member: phosphoenolpyruvate guanylyltransferase (EC 2.7.7.105). Genes: cofC (SGA01_78660, A0A4Y3RWF7)
  phosphoenolpyruvate + GTP + H(+) = enolpyruvoyl-2-diphospho-5'-guanosine + diphosphate [RHEA:30519]
Member: coenzyme F420-0:L-glutamate ligase (EC 6.3.2.31); coenzyme F420-1:gamma-L-glutamate ligase (EC 6.3.2.34); dehydro coenzyme F420 reductase (EC 1.3.8.17). Genes: fbiB (SGA01_75760, A0A4Y3RVM8)
  oxidized coenzyme F420-0 + GTP + L-glutamate = oxidized coenzyme F420-1 + GDP + phosphate + H(+) [RHEA:30555]
  oxidized coenzyme F420-1 + GTP + L-glutamate = oxidized coenzyme F420-2 + GDP + phosphate + H(+) [RHEA:30523]
  oxidized coenzyme F420-0 + FMN + H(+) = dehydro coenzyme F420-0 + FMNH2 [RHEA:60360]
